Organism: Amazona collaria. Proteins placed by automatic annotation (unreviewed entries).

Other members. Genes: ENSACOG00000001390.1 (A0A8B9EZ27), ENSACOG00000014820.1 (A0A8B9GA65), ENSACOG00000014734.1 (A0A8B9GC66)

Pathway: glycogen metabolism (glycan biosynthesis) in Amazona collaria.
